Malonyl-CoA biosynthesis in Streptomyces angustmyceticus

Class: Lipid metabolism. Proteins placed by automatic annotation (unreviewed entries).

Sub-pathway: malonyl-CoA from acetyl-CoA
Step 1 of 1: acetyl-CoA carboxytransferase (EC 2.1.3.15). Genes: San01_27190 (A0A5J4LDK9)
  N(6)-carboxybiotinyl-L-lysyl-[protein] + acetyl-CoA = N(6)-biotinyl-L-lysyl-[protein] + malonyl-CoA [RHEA:54728]
